CDP-diacylglycerol biosynthesis in Stenotrophomonas acidaminiphila

Class: Phospholipid metabolism. Proteins placed by automatic annotation (unreviewed entries).

Sub-pathway: CDP-diacylglycerol from sn-glycerol 3-phosphate
Step 1 of 3: glycerol-3-phosphate 1-O-acyltransferase (EC 2.3.1.15). Genes: plsB (AOT14_36870, A0A0R0E1V8)
  sn-glycerol 3-phosphate + an acyl-CoA = a 1-acyl-sn-glycero-3-phosphate + CoA [RHEA:15325]
Step 3 of 3: phosphatidate cytidylyltransferase (EC 2.7.7.41). Genes: cdsA (AOT14_24860, A0A0R0DUQ4)
  a 1,2-diacyl-sn-glycero-3-phosphate + CTP + H(+) = a CDP-1,2-diacyl-sn-glycerol + diphosphate [RHEA:16229]
